Cysteine biosynthesis in Cloacibacillus porcorum CL-84 T

Genome GCF_001701045.1 (Synergistota); 3 of 8 orthologous groups present.

- CysH, Phosphoadenylyl sulfate (PAPS) reductase (COG0175; EC 1.8.4.8): BED41_RS04575 (WP_066743541.1, 241 aa)
  [thioredoxin]-disulfide + sulfite + adenosine 3',5'-bisphosphate + 2 H(+) = [thioredoxin]-dithiol + 3'-phosphoadenylyl sulfate
- CysE, Serine acetyltransferase (COG1045; EC 2.3.1.30): BED41_RS15155 (WP_066748264.1, 238 aa)
  L-serine + acetyl-CoA = O-acetyl-L-serine + CoA
- CysK, Cysteine synthase (COG0031; EC 2.5.1.47): BED41_RS07230 (WP_066744438.1, 306 aa)
  O-acetyl-L-serine + hydrogen sulfide = L-cysteine + acetate
Not found in this genome: CysN (COG2895), MET3 (COG2046), CysC (COG0529), CysJ (COG0369), CysI (COG0155)
